Isopentenyl diphosphate biosynthesis via DXP pathway in Bradyrhizobium shewense

Class: Isoprenoid biosynthesis. Proteins placed by automatic annotation (unreviewed entries).

Sub-pathway: isopentenyl diphosphate from 1-deoxy-D-xylulose 5-phosphate
Step 1 of 6: 1-deoxy-D-xylulose-5-phosphate reductoisomerase (EC 1.1.1.267). Genes: dxr (GA0061098_102580, A0A1C3XQL5)
  2-C-methyl-D-erythritol 4-phosphate + NADP(+) = 1-deoxy-D-xylulose 5-phosphate + NADPH + H(+) [RHEA:13717]
Step 3 of 6: 4-(cytidine 5'-diphospho)-2-C-methyl-D-erythritol kinase (EC 2.7.1.148). Genes: ispE (GA0061098_100412, A0A1C3VBX7)
  4-CDP-2-C-methyl-D-erythritol + ATP = 4-CDP-2-C-methyl-D-erythritol 2-phosphate + ADP + H(+) [RHEA:18437]
Step 4 of 6: 2-C-methyl-D-erythritol 2,4-cyclodiphosphate synthase (EC 4.6.1.12); 2-C-methyl-D-erythritol 4-phosphate cytidylyltransferase (EC 2.7.7.60). Genes: ispDF (GA0061098_100657, A0A1C3VYL7)
  4-CDP-2-C-methyl-D-erythritol 2-phosphate = 2-C-methyl-D-erythritol 2,4-cyclic diphosphate + CMP [RHEA:23864]
  2-C-methyl-D-erythritol 4-phosphate + CTP + H(+) = 4-CDP-2-C-methyl-D-erythritol + diphosphate [RHEA:13429]
Step 5 of 6: (E)-4-hydroxy-3-methylbut-2-enyl-diphosphate synthase (flavodoxin) (EC 1.17.7.3). Genes: ispG (GA0061098_1017126, A0A1C3XJV0)
  (2E)-4-hydroxy-3-methylbut-2-enyl diphosphate + oxidized [flavodoxin] + H2O + 2 H(+) = 2-C-methyl-D-erythritol 2,4-cyclic diphosphate + reduced [flavodoxin] [RHEA:43604]
Step 6 of 6: 4-hydroxy-3-methylbut-2-enyl diphosphate reductase (EC 1.17.7.4). Genes: ispH (GA0061098_1001649, A0A1C3UC27)
  isopentenyl diphosphate + 2 oxidized [2Fe-2S]-[ferredoxin] + H2O = (2E)-4-hydroxy-3-methylbut-2-enyl diphosphate + 2 reduced [2Fe-2S]-[ferredoxin] + 2 H(+) [RHEA:24488]
  dimethylallyl diphosphate + 2 oxidized [2Fe-2S]-[ferredoxin] + H2O = (2E)-4-hydroxy-3-methylbut-2-enyl diphosphate + 2 reduced [2Fe-2S]-[ferredoxin] + 2 H(+) [RHEA:24825]
Step 6 of 6: 4-hydroxy-3-methylbut-2-enyl diphosphate reductase (EC 1.17.7.4). Genes: ispH (GA0061098_1003190, A0A1C3V390)
  dimethylallyl diphosphate + 2 oxidized [2Fe-2S]-[ferredoxin] + H2O = (2E)-4-hydroxy-3-methylbut-2-enyl diphosphate + 2 reduced [2Fe-2S]-[ferredoxin] + 2 H(+) [RHEA:24825]
  isopentenyl diphosphate + 2 oxidized [2Fe-2S]-[ferredoxin] + H2O = (2E)-4-hydroxy-3-methylbut-2-enyl diphosphate + 2 reduced [2Fe-2S]-[ferredoxin] + 2 H(+) [RHEA:24488]
